L-lysine degradation via saccharopine pathway in Hydrogenophaga borbori

Class: Amino-acid degradation. Proteins placed by automatic annotation (unreviewed entries).

Sub-pathway: glutaryl-CoA from L-lysine
Step 6 of 6: dihydrolipoyllysine-residue succinyltransferase (EC 2.3.1.61). Genes: DY262_00885 (A0A372EPF6)
  N(6)-[(R)-dihydrolipoyl]-L-lysyl-[protein] + succinyl-CoA = N(6)-[(R)-S(8)-succinyldihydrolipoyl]-L-lysyl-[protein] + CoA [RHEA:15213]
